Folate metabolism in Rhizobium leguminosarum Vaf 108
Subsystem of AGORA2 Rhizobium leguminosarum Vaf 108, a genome-scale metabolic model of Rhizobium leguminosarum Vaf 108, version 2.01. It holds 22 reactions and 30 genes.

1. 4-amino-4-deoxychorismate synthase, EC 2.6.1.85
   chorismate + L-glutamine => 4-amino-4-deoxychorismate + L-glutamate  (cytosol)
   Genes: BMW22_RS24900 or BMW22_RS02925 or BMW22_RS25295

2. 4-aminobenzoate synthase, EC 4.1.3.38
   4-amino-4-deoxychorismate => 4-Aminobenzoate + H+ + Pyruvate  (cytosol)
   Genes: BMW22_RS25290

3. dihydropteroate synthase, EC 2.5.1.15
   2-Amino-4-hydroxy-6-hydroxymethyl-7,8-dihydropteridine + 4-Aminobenzoate => Dihydropteroate + H2O  (cytosol)
   Genes: BMW22_RS07795

4. dihydrofolate synthase, EC 6.3.2.12
   ATP + Dihydropteroate + L-glutamate => ADP + 7,8-Dihydrofolate + H+ + phosphate  (cytosol)
   Genes: BMW22_RS21930 and BMW22_RS21930

5. dihydrofolate reductase, EC 1.5.1.3
   7,8-Dihydrofolate + NADP+ <=> Folate + NADPH  (cytosol)
   Genes: BMW22_RS12595 or (BMW22_RS14935 or BMW22_RS20450 or BMW22_RS18800 or BMW22_RS04265 or BMW22_RS04475)

6. Dihydrofolate Reductase, EC 1.5.1.3
   7,8-Dihydrofolate + H+ + NADPH <=> NADP+ + 5,6,7,8-Tetrahydrofolate  (cytosol)
   Genes: BMW22_RS12595 or (BMW22_RS18800 or BMW22_RS04265 or BMW22_RS04475 or BMW22_RS20450 or BMW22_RS14935)

7. TetrahydrofolateL-glutamate gamma-ligase (ADP-forming), EC 6.3.2.17
   ATP + L-glutamate + 5,6,7,8-Tetrahydrofolate => ADP + H+ + phosphate + Tetrahydrofolyl-[Glu](2)  (cytosol)
   Genes: BMW22_RS21930 and BMW22_RS21930

8. Formate-Tetrahydrofolate Ligase, EC 6.3.2.17
   ATP + Formate + 5,6,7,8-Tetrahydrofolate => 10-Formyltetrahydrofolate + ADP + phosphate  (cytosol)
   Genes: BMW22_RS02910

9. Folylpolyglutamate Synthetase (10Fthf), EC 6.3.2.17
   10-Formyltetrahydrofolate + ATP + 4 L-glutamate => 10-formyltetrahydrofolate-[Glu](5) + ADP + 3 H2O + H+ + phosphate  (cytosol)
   Genes: BMW22_RS21930 and BMW22_RS21930

10. formyltetrahydrofolate deformylase, EC 3.5.1.10
   10-Formyltetrahydrofolate + H2O => Formate + H+ + 5,6,7,8-Tetrahydrofolate  (cytosol)
   Genes: BMW22_RS20825 or BMW22_RS41350 or BMW22_RS34330

11. Methenyltetrahydrofolate Cyclohydrolase, EC 3.5.4.9
   H2O + 5,10-Methenyltetrahydrofolate <=> 10-Formyltetrahydrofolate + H+  (cytosol)
   Genes: BMW22_RS02910 or (BMW22_RS17935 and BMW22_RS17935)

12. dihydropteroate synthase, EC 2.5.1.15
   2-Amino-4-hydroxy-6-hydroxymethyl-7,8-dihydropteridine diphosphate + 4-Aminobenzoate => Dihydropteroate + Diphosphate  (cytosol)
   Genes: BMW22_RS07795

13. alkaline phosphatase (Dihydroneopterin), EC 3.1.3.1
   7,8-dihydroneopterin 3-triphosphate(4-) + 3 H2O => Dihydroneopterin + 2 H+ + 3 phosphate  (cytosol)
   Genes: BMW22_RS34275 or BMW22_RS06110 or BMW22_RS11905 or BMW22_RS34265 or BMW22_RS34270 or BMW22_RS22205 or BMW22_RS28305

14. dihydroneopterin aldolase, EC 4.1.2.25
   Dihydroneopterin => 2-Amino-4-hydroxy-6-hydroxymethyl-7,8-dihydropteridine + glycolaldehyde  (cytosol)
   Genes: BMW22_RS07800

15. 2-amino-4-hydroxy-6-hydroxymethyldihydropteridine diphosphokinase, EC 2.7.6.3
   2-Amino-4-hydroxy-6-hydroxymethyl-7,8-dihydropteridine + ATP => 2-Amino-4-hydroxy-6-hydroxymethyl-7,8-dihydropteridine diphosphate + AMP + H+  (cytosol)
   Genes: BMW22_RS07805

16. 5-Formethyltetrahydrofolate Cyclo-Ligase, EC 6.3.3.2
   5-formyltetrahydrofolate(2-) + ATP => ADP + 5,10-Methenyltetrahydrofolate + phosphate  (cytosol)
   Genes: BMW22_RS00025

17. Methylenetetrahydrofolate Dehydrogenase (NADP), EC 1.5.1.5
   5,10-Methylenetetrahydrofolate + NADP+ <=> 5,10-Methenyltetrahydrofolate + NADPH  (cytosol)
   Genes: BMW22_RS17935 and BMW22_RS17935

18. methylenetetrahydrofolate reductase NADPH2, EC 1.5.1.20
   5-Methyltetrahydrofolate + NADP+ <=> 2 H+ + 5,10-Methylenetetrahydrofolate + NADPH  (cytosol)
   Genes: BMW22_RS41320 or BMW22_RS03970

19. GTP 7, 8-8, 9-Dihydrolase, EC 3.5.4.16
   GTP + H2O => Formamidopyrimidine nucleoside triphosphate  (cytosol)
   Genes: BMW22_RS08475

20. Formamidopyrimidine Nucleoside Triphosphate 7, 8-8, 9-Dihydrolase, EC 3.5.4.16
   Formamidopyrimidine nucleoside triphosphate + H2O => 2,5-Diaminopyrimidine nucleoside triphosphate + Formate + H+  (cytosol)
   Genes: BMW22_RS08475

21. GTP 7, 8-8, 9-Dihydrolase, EC 3.5.4.16
   2,5-Diaminopyrimidine nucleoside triphosphate => 2,5-Diamino-6-(5-triphosphoryl-3,4-trihydroxy-2-oxopentyl)- amino-4-oxopyrimidine  (cytosol)
   Genes: BMW22_RS08475

22. 2-Amino-4-Hydroxy-6- (Erythro-1, 2, 3-Trihydroxypropyl) Dihydropteridine Triphosphate 7, 8-8, 9-Dihydrolase, EC 3.5.4.16
   7,8-dihydroneopterin 3-triphosphate(4-) + H2O => 2,5-Diamino-6-(5-triphosphoryl-3,4-trihydroxy-2-oxopentyl)- amino-4-oxopyrimidine  (cytosol)
   Genes: BMW22_RS08475

Genes: BMW22_RS25290, BMW22_RS24900, BMW22_RS02925, BMW22_RS25295, BMW22_RS34275, BMW22_RS06110, BMW22_RS11905, BMW22_RS34265, BMW22_RS34270, BMW22_RS22205, BMW22_RS28305, BMW22_RS12595, BMW22_RS14935, BMW22_RS20450, BMW22_RS18800, BMW22_RS04265, BMW22_RS04475, BMW22_RS21930, BMW22_RS07800, BMW22_RS07795, BMW22_RS00025, BMW22_RS20825, BMW22_RS41350, BMW22_RS34330, BMW22_RS02910, BMW22_RS07805, BMW22_RS41320, BMW22_RS03970, BMW22_RS17935, BMW22_RS08475